A KEGG organism pathway
Organism: Nymphaea colorata (blue-petal water lily) (Eukaryotes > Plants > Basal angiosperms > Water-lily family)
The steps and any description are KEGG's general ones. This genome's genes are matched to them by orthology.

Reaction sequence 1 (genes listed for only part of it):
1. L-Methionine => S-Adenosyl-L-methionine. Orthophosphate + Diphosphate + S-Adenosyl-L-methionine <=> ATP + L-Methionine + H2O (R00177, EC 2.5.1.6). Catalysed by S-adenosylmethionine synthetase: 116261807, 116262471, 116252878, 116252879, 116247969.
2. S-Adenosyl-L-methionine => Nicotianamine. 3 S-Adenosyl-L-methionine <=> 3 5'-Methylthioadenosine + Nicotianamine (R00075, EC 2.5.1.43). Catalysed by nicotianamine synthase: 116250413, 116262031, 116254804.
3. Nicotianamine => 3''-Deamino-3''-oxonicotianamine. Reaction R07277. No gene is listed for this step.
4. 3''-Deamino-3''-oxonicotianamine => 2'-Deoxymugineic acid. 2'-Deoxymugineic acid + NAD+ <=> 3''-Deamino-3''-oxonicotianamine + NADH + H+ (R07141, EC 1.1.1.285). Catalysed by 3''-deamino-3''-oxonicotianamine reductase: 116259749. Alternatively: 2'-Deoxymugineic acid + NADP+ <=> 3''-Deamino-3''-oxonicotianamine + NADPH + H+ (R07142, EC 1.1.1.285). Catalysed by 3''-deamino-3''-oxonicotianamine reductase: 116259749.
5. 2'-Deoxymugineic acid => Mugineic acid. Reaction R07185. No gene is listed for this step.
6. Mugineic acid => 3-Epihydroxymugineic acid. Reaction R07186. No gene is listed for this step.
7. From the product of step 4: 2'-Deoxymugineic acid => 3-Epihydroxy-2'-deoxymugineic acid. Reaction R07187. No gene is listed for this step.
8. 3-Epihydroxy-2'-deoxymugineic acid => 3-Epihydroxymugineic acid. Reaction R12826. No gene is listed for this step.

Further reactions:
* (+)-Pinoresinol => Lariciresinol. Lariciresinol + NADP+ <=> (+)-Pinoresinol + NADPH + H+ (R10225, EC 1.23.1.1). Catalysed by pinoresinol/lariciresinol reductase: 116252548, 116252549, 116254772, 116254791, 116255118, 116255193.
* Lariciresinol => Secoisolariciresinol. Secoisolariciresinol + NADP+ <=> Lariciresinol + NADPH + H+ (R10226, EC 1.23.1.2). Catalysed by pinoresinol/lariciresinol reductase: 116252548, 116252549, 116254772, 116254791, 116255118, 116255193.
* (-)-Pinoresinol => (-)-Lariciresinol. (-)-Lariciresinol + NADP+ <=> (-)-Pinoresinol + NADPH + H+ (R10227, EC 1.23.1.3). Catalysed by pinoresinol/lariciresinol reductase: 116252548, 116252549, 116254772, 116254791, 116255118, 116255193.
* (-)-Lariciresinol => (+)-Secoisolariciresinol. (+)-Secoisolariciresinol + NADP+ <=> (-)-Lariciresinol + NADPH + H+ (R10228, EC 1.23.1.4). Catalysed by pinoresinol/lariciresinol reductase: 116252548, 116252549, 116254772, 116254791, 116255118, 116255193.
* cis-beta-D-Glucosyl-2-hydroxycinnamate => cis-2-Hydroxycinnamate. cis-beta-D-Glucosyl-2-hydroxycinnamate + H2O <=> cis-2-Hydroxycinnamate + D-Glucose (R04998, EC 3.2.1.21). Catalysed by beta-glucosidase: 116262250, 116262251, 116254290, 116254622, 116254624, 116254820, 116255773, 116255826, 116256926, 116256928, 116247791, 116258749; beta-glucosidase: 116253883, 116254256, 116255140, 116267693, 116247610, 116259709, 116260430; beta-glucosidase: 116264396, 116264888.
* Scopoletin => Scopolin. UDP-glucose + Scopoletin <=> UDP + Scopolin (R03594, EC 2.4.1.128). Catalysed by scopoletin glucosyltransferase: 116260622, 116259893.
* Fraxetin => Sideretin. Fraxetin + [Reduced NADPH---hemoprotein reductase] + Oxygen <=> Sideretin + [Oxidized NADPH---hemoprotein reductase] + H2O (R12223, EC 1.14.14.164). Catalysed by fraxetin 5-hydroxylase: 116249848, 116249858, 116249984, 116249996, 116250038, 116250385, 116252370, 116252483, 116253042, 116253192, 116253742, 116245832, 116245835, 116245851, 116245854, 116245899, 116245912, 116248524.
* 3-Dehydroshikimate => 3,5-Dehydroshikimate. 3-Dehydroshikimate + NADP+ <=> 3,5-Dehydroshikimate + NADPH + H+ (R12885, EC 1.1.1.25). Catalysed by 3-dehydroquinate dehydratase / shikimate dehydrogenase: 116261706, 116263355, 116254009, 116254486, 116254487, 116254727.

The pathway described above: Biosynthesis of various plant secondary metabolites - Nymphaea colorata (blue-petal water lily)
KEGG pathway ncol00999
Class: Metabolism > Biosynthesis of other secondary metabolites
